Glyoxylate cycle in Fluviicoccus keumensis

Class: Carbohydrate metabolism. Proteins placed by automatic annotation (unreviewed entries).

Sub-pathway: (S)-malate from isocitrate
Step 2 of 2: malate synthase (EC 2.3.3.9). Genes: glcB (EV700_0157, A0A4Q7ZDL0)
  glyoxylate + acetyl-CoA + H2O = (S)-malate + CoA + H(+) [RHEA:18181]
